# Tryptophan metabolism - Psychrobacillus glaciei
KEGG pathway psyo00380
Organism: Psychrobacillus glaciei (Prokaryotes > Bacteria > Bacilli > Psychrobacillus)
Derived from the reference map by orthology, which does not show that the pathway is active here.
Class: Metabolism > Amino acid metabolism

Reactions:
* L-Tryptophan => L-Formylkynurenine. L-Tryptophan + Oxygen <=> L-Formylkynurenine (R00678, EC 1.13.11.11). Catalysed by tryptophan 2,3-dioxygenase: kynA (PB01_16870).
* L-Formylkynurenine => L-Kynurenine. L-Formylkynurenine + H2O <=> Formate + L-Kynurenine (R01959, EC 3.5.1.9). Catalysed by arylformamidase: kynB (PB01_16865).
* 3-Hydroxy-L-kynurenine => 3-Hydroxyanthranilate. 3-Hydroxy-L-kynurenine + H2O <=> 3-Hydroxyanthranilate + L-Alanine (R02668, EC 3.7.1.3). Catalysed by kynureninase: kynU (PB01_16875).
* 3-Hydroxyanthranilate => Cinnavalininate. 2 3-Hydroxyanthranilate + 4 Oxygen <=> Cinnavalininate + 2 Superoxide + 2 Hydrogen peroxide + 2 H+ (R02670, EC 1.11.1.6). Catalysed by catalase: PB01_16675, PB01_18645, PB01_07890, PB01_14685.
* Indole-3-acetaldehyde => Indole-3-acetate. Indole-3-acetaldehyde + NAD+ + H2O <=> Indole-3-acetate + NADH + H+ (R02678, EC 1.2.1.3). Catalysed by aldehyde dehydrogenase (NAD+): PB01_19130, PB01_05270.
* (Indol-3-yl)acetamide => Indole-3-acetate. (Indol-3-yl)acetamide + H2O <=> Indole-3-acetate + Ammonia (R03096, EC 3.5.1.4). Catalysed by amidase: PB01_14980.
* L-Formylkynurenine => Formylanthranilate. L-Formylkynurenine + H2O <=> Formylanthranilate + L-Alanine (R03936, EC 3.7.1.3). Catalysed by kynureninase: kynU.
* Formylanthranilate => Anthranilate. Formylanthranilate + H2O <=> Formate + Anthranilate (R00988, EC 3.5.1.9). Catalysed by arylformamidase: kynB.
* L-Kynurenine => Anthranilate. L-Kynurenine + H2O <=> Anthranilate + L-Alanine (R00987, EC 3.7.1.3). Catalysed by kynureninase: kynU.
* 2-Oxoadipate => Glutaryl-CoA. 2-Oxoadipate + CoA + NAD+ <=> Glutaryl-CoA + CO2 + NADH + H+ (R01933, EC 1.2.1.-). Catalysed by dihydrolipoyl dehydrogenase: lpdA (PB01_11460), PB01_19065, lpdA (PB01_05515), lpdA (PB01_10380); 2-oxoglutarate dehydrogenase E2 component (dihydrolipoamide succinyltransferase): PB01_08845.
* Crotonoyl-CoA => (S)-3-Hydroxybutanoyl-CoA. (S)-3-Hydroxybutanoyl-CoA <=> Crotonoyl-CoA + H2O (R03026, EC 4.2.1.17). Catalysed by enoyl-CoA hydratase: PB01_19140.
* Acetoacetyl-CoA => Acetyl-CoA. 2 Acetyl-CoA <=> CoA + Acetoacetyl-CoA (R00238, EC 2.3.1.9). Catalysed by acetyl-CoA C-acetyltransferase: PB01_17270, PB01_00940, PB01_07240, PB01_03250.
* 5-Hydroxy-N-formylkynurenine => 5-Hydroxykynurenine. 5-Hydroxy-N-formylkynurenine + H2O <=> 5-Hydroxykynurenine + Formate (R04911, EC 3.5.1.9). Catalysed by arylformamidase: kynB.
* 5-Hydroxyindoleacetaldehyde => 5-Hydroxyindoleacetate. 5-Hydroxyindoleacetaldehyde + NAD+ + H2O <=> 5-Hydroxyindoleacetate + H+ + NADH (R04903, EC 1.2.1.3). Catalysed by aldehyde dehydrogenase (NAD+): PB01_19130, PB01_05270.
